Cysteine and methionine metabolism in Acinetobacter proteolyticus
Subsystem of 1217713.3 (emmamglass/ProbioticsAndWomensHealth), a genome-scale metabolic model of Acinetobacter proteolyticus. It holds 29 reactions and 32 genes.
The model file names no subsystems; reactions are grouped by the subsystem or pathway that their identifiers have in BiGG, VMH, KEGG or MetaCyc, so a group may be only a fragment of its pathway.
Gene identifiers with a prefix, such as ads:FPL17_14800, appear to be sequence matches in KEGG and can belong to other species.

1. 3-Mercaptopyruvate:cyanide sulfurtransferase, EC 2.8.1.2
   Mercaptopyruvate + Sulfite <-> Pyruvate + H2S2O3  (cytosol)
   Genes: ads:FPL17_14800

2. L-Cystine L-Cysteine-Lyase (Deaminating), EC 4.4.1.1, 4.4.1.8
   L-Cystine + H2O <-> Thiocysteine + NH3 + Pyruvate  (cytosol)
   Genes: ads:FPL17_16440

3. O3-Acetyl-L-serine acetate-lyase (adding hydrogen sulfide), EC 2.5.1.47, 2.5.1.48
   H2S2O3 + O-Acetyl-L-serine <-> S-sulfocysteine + Acetate + H+  (cytosol)
   Genes: ads:FPL17_11280

4. Homoserine O-Succinyltransferase, EC 2.3.1.46
   Succinyl-CoA + L-Homoserine -> O-Succinyl-L-homoserine + CoA  (cytosol)
   Genes: pbas:SMSP2_01647 or mev:Metev_1354 or ads:FPL17_16845

5. Acetyl-CoA:L-homoserine O-acetyltransferase, EC 2.3.1.31
   Acetyl-CoA + L-Homoserine -> O-Acetyl-L-homoserine + CoA  (cytosol)
   Genes: pbas:SMSP2_01647 or mev:Metev_1354 or ads:FPL17_16845

6. O-Acetyl-L-Homoserine:Hydrogen Sulfide S-(3-Amino-3-Carboxypropyl)Transferase, EC 2.5.1.49, 4.2.99.10
   H2S + O-Acetyl-L-homoserine -> Acetate + Homocysteine  (cytosol)
   Genes: ads:FPL17_15730

7. 5-Methyltetrahydrofolate:L-homocysteine S-methyltransferase, EC 2.1.1.13
   Homocysteine + 5-Methyltetrahydrofolate <-> L-Methionine + Tetrahydrofolate  (cytosol)
   Genes: daa:AKL17_2636 or ads:FPL17_08570 or ial:IALB_3192

8. L-Methionine methanethiol-lyase (deaminating), EC 4.4.1.11
   H2O + L-Methionine -> 2-Oxobutyrate + MTTL + NH3  (cytosol)
   Genes: cbi:CLJ_B0032

9. 2-keto-4-methylthiobutyrate transamination, EC 2.6.1.5, 2.6.1.57
   L-Glutamate + 4-methylthio 2-oxobutyrate <-> 2-Oxoglutarate + L-Methionine  (cytosol)
   Genes: ads:FPL17_13835

10. L-Cysteate:2-oxoglutarate aminotransferase, EC 2.6.1.1
   L-Cysteate + 2-Oxoglutarate <-> 3-Sulfopyruvate + L-Glutamate  (cytosol)
   Genes: ads:FPL17_01245

11. 3-Sulfino-L-Alanine:2-Oxoglutarate Aminotransferase, EC 2.6.1.1
   3-Sulfinoalanine + 2-Oxoglutarate <-> 3-Sulfinopyruvate + L-Glutamate  (cytosol)
   Genes: ads:FPL17_01245

12. CGT, EC 2.6.1.1, 2.6.1.3
   L-Glutamate + Mercaptopyruvate <-> 2-Oxoglutarate + L-Cysteine  (cytosol)
   Genes: ads:FPL17_01245

13. L-Cysteine Hydrogen-Sulfide-Lyase (Deaminating; Pyruvate-Forming), EC 4.1.99.1, 4.4.1.1, 4.4.1.28
   H2O + L-Cysteine -> NH3 + Pyruvate + H+ + H2S  (cytosol)
   Genes: ads:FPL17_16440

14. Cysteine Synthase, EC 2.5.1.47, 2.5.1.65
   H2S + O-Acetyl-L-serine -> Acetate + L-Cysteine  (cytosol)
   Genes: pfla:Pflav_073950 or salo:EF888_15515 or ads:FPL17_13300

15. (R)-2-hydroxyacid:NAD+ oxidoreductase, EC 1.1.1.272, 1.1.1.337
   (2R)-3-Sulfolactate + NAD <-> NADH + H+ + 3-Sulfopyruvate  (cytosol)
   Genes: ajn:BVL33_15025

16. L-methionine:oxidized-thioredoxin S-oxidoreductase, EC 1.8.4.13, 1.8.4.14
   H2O + L-Methionine + trdox <-> L-Methionine S-oxide + trdrd  (cytosol)
   Genes: ads:FPL17_11700

17. Methionine Adenosyltransferase, EC 2.5.1.6
   H2O + ATP + L-Methionine -> Phosphate + PPi + S-Adenosyl-L-methionine + H+  (cytosol)
   Genes: ads:FPL17_06865

18. DNA (cytosine-5-)-methyltransferase, EC 2.1.1.37
   DNA cytosine + S-Adenosyl-L-methionine <-> DNA 5-methylcytosine + S-Adenosyl-homocysteine + H+  (cytosol)
   Genes: dsw:QR90_05065 or plh:VT85_23895

19. S-Adenosyl-L-homocysteine homocysteinylribohydrolase, EC 3.2.2.9
   H2O + S-Adenosyl-homocysteine <-> S-Ribosylhomocysteine + Adenine  (cytosol)
   Genes: ads:FPL17_14110 or ads:FPL17_10455

20. S-Methyl-5'-Thioadenosine:Phosphate S-Methyl-5-Thio-Alpha-D-Ribosyl-Transferase, EC 2.4.2.28
   methylthioribose-1-phosphate + Adenine -> 5-Methylthioadenosine + Phosphate  (cytosol)
   Genes: thef:E1B22_09150

21. 5'-methylthioadenosine nucleosidase, EC 3.2.2.16, 3.2.2.9
   H2O + 5-Methylthioadenosine <-> 5-Methylthio-D-ribose + Adenine  (cytosol)
   Genes: ads:FPL17_14110 or ads:FPL17_10455

22. Putrescine Aminopropyltransferase, EC 2.5.1.16
   S-Adenosylmethioninamine + Putrescine <-> Spermidine + H+ + 5-Methylthioadenosine  (cytosol)
   Genes: ppun:PP4_05960

23. S-Adenosylmethioninamine:Spermidine 3-Aminopropyltransferase, EC 2.5.1.16, 2.5.1.22
   Spermine + H+ + 5-Methylthioadenosine <-> Spermidine + S-Adenosylmethioninamine  (cytosol)
   Genes: ppun:PP4_05960

24. ADENOSYLHOMOCYSTEINASE-RXN, EC 3.3.1.1
   H2O + S-Adenosyl-homocysteine <-> Homocysteine + Adenosine  (cytosol)
   Genes: ads:FPL17_08030

25. 5-Methyltetrahydropteroyltriglutamate---Homocysteine S-Methyltransferase, EC 2.1.1.14
   Homocysteine + 5-Methyltetrahydropteroyltri-L-glutamate -> L-Methionine + Tetrahydropteroyltri-L-glutamate  (cytosol)
   Genes: ads:FPL17_10725

26. L-Serine hydro-lyase (deaminating), EC 4.3.1.17
   L-Serine <-> Dehydroalanine + H2O  (cytosol)
   Genes: ads:FPL17_00110

27. Beta-cystathionase, EC 4.4.1.8
   (2R)-2-azaniumyl-4-{[(2R)-2-azaniumyl-2-carboxylatoethyl]sulfanyl}butanoate + H2O -> NH3 + Pyruvate + Homocysteine  (cytosol)
   Genes: ads:FPL17_16440

28. Serine Acetyltransferase, EC 2.3.1.30
   Acetyl-CoA + L-Serine <-> CoA + O-Acetyl-L-serine  (cytosol)
   Genes: ajn:BVL33_11540 or ads:FPL17_08670 or bsym:CIT39_05030

29. 3-Sulfino-L-alanine 4-carboxy-lyase, EC 4.1.1.12
   3-Sulfinoalanine + H+ <-> Sulfur dioxide + L-Alanine  (cytosol)
   Genes: ads:FPL17_02705